XMP biosynthesis via de novo pathway in Tessaracoccus antarcticus

Class: Purine metabolism. Proteins placed by automatic annotation (unreviewed entries).

Sub-pathway: XMP from IMP
Step 1 of 1: IMP dehydrogenase (EC 1.1.1.205). Genes: guaB (EAX62_14340, A0A3M0G0I2)
  IMP + NAD(+) + H2O = XMP + NADH + H(+) [RHEA:11708]
